Organism: Oryza sativa Kitaake
Source: MapMan bin assignment (PLAZA 5.0)

Genes assigned to this bin (1):
- OsKitaake02g160500

MapMan bin: Cell cycle organisation > cytokinesis > preprophase microtubule organization > mitosis division plane protein (TAN1)
Identifier: 13.4.1.3
Parent bin: Cell cycle organisation > cytokinesis > preprophase microtubule organization
